# Quorum sensing - Rahnella sikkimica
KEGG pathway rox02024
Organism: Rahnella sikkimica (Prokaryotes > Bacteria > Enterobacteria > Rahnella)
The steps and any description are KEGG's general ones. This genome's genes are matched to them by orthology.
Class: Cellular Processes > Cellular community - prokaryotes

[Interactions and regulation (reference wiring, genes placed by orthology)]
* BV494_13180 [qseC] activates BV494_13185 [qseB], BV494_10965 [kdpE] and BV494_00395 [glrR] by phosphorylation.
* BV494_13185 [qseB] induces expression of BV494_08050 [flhD]/BV494_24160 [flhD] and BV494_08045 [flhC].
* BV494_00385 [glrK] activates BV494_00395 [glrR] by phosphorylation.
* BV494_20355 [luxS] is linked to R-THMF (relation type not given).
* R-THMF is linked to BV494_07325 [lsrR] (relation type not given).
* BV494_07325 [lsrR] represses expression of BV494_07320 [lsrA], BV494_07305 [lsrB], BV494_07315 [lsrC], BV494_07310 [lsrD], BV494_07300 [lsrF], BV494_07295 [lsrG], BV494_07330 [lsrK] and BV494_07325 [lsrR].
* BV494_22275 [expI] is linked to BV494_22280 [expR] via N-(3-Oxohexanoyl)-L-homoserine lactone/N-(3-Oxooctanoyl)homoserine lactone.
* BV494_22280 [expR] induces expression of BV494_22275 [expI] and BV494_22280 [expR].
* BV494_22280 [expR] represses expression of BV494_22280 [expR] and rcsA.
* BV494_14100 [rpfF] is linked to BV494_14095 [gmr] via cis-2-Dodecenoic acid.
* BV494_14095 [gmr] acts indirectly on BV494_01820 [bapA].
* BV494_15260 [crp] induces expression of BV494_18585 [zur].

[Genes]
* BV494_20355: S-ribosylhomocysteine lyase [K07173; EC 4.4.1.21]
* BV494_14605: RNA chaperone Hfq [K03666]
* BV494_03750: anthranilate synthase component I [K01657; EC 4.1.3.27]
* BV494_03745: anthranilate synthase component II [K01658; EC 4.1.3.27]
* BV494_08835: 3-deoxy-7-phosphoheptulonate synthase [K01626; EC 2.5.1.54]
* BV494_10735: 3-deoxy-7-phosphoheptulonate synthase [K01626; EC 2.5.1.54]
* BV494_20520: 3-deoxy-7-phosphoheptulonate synthase [K01626; EC 2.5.1.54]
* BV494_13180: two-component system sensor histidine kinase QseC [K07645; EC 2.7.13.3]
* BV494_13185: two-component system response regulator QseB [K07666]
* BV494_00385: two-component sensor histidine kinase [K07711; EC 2.7.13.3]
* BV494_00395: two-component system response regulator GlrR [K07715]
* BV494_08050: flagellar transcriptional activator FlhD [K02403]
* BV494_24160: hypothetical protein [K02403]
* BV494_08045: transcriptional regulator FlhC [K02402]
* BV494_10965: two-component system response regulator KdpE [K07667]
* BV494_07305: autoinducer 2 ABC transporter substrate-binding protein [K10555]
* BV494_07315: autoinducer 2 ABC transporter permease LsrC [K10556]
* BV494_07310: autoinducer 2 import system permease LsrD [K10557]
* BV494_07320: autoinducer 2 ABC transporter ATP-binding protein LsrA [K10558]
* BV494_07330: autoinducer-2 kinase [K11216; EC 2.7.1.189]
* BV494_07325: transcriptional regulator LsrR [K11531]
* BV494_07300: autoinducer 2 aldolase [K08321; EC 2.3.1.245]
* BV494_07295: autoinducer-2 (AI-2) modifying protein LsrG [K11530; EC 5.3.1.32]
* BV494_18500: ABC transporter substrate-binding protein [K02055]
* BV494_23605: spermidine/putrescine ABC transporter substrate-binding protein [K02055]
* BV494_23770: spermidine/putrescine ABC transporter substrate-binding protein [K02055]
* BV494_18515: ABC transporter permease [K02053]
* BV494_23595: polyamine ABC transporter permease [K02053]
* BV494_23785: spermidine/putrescine ABC transporter permease [K02053]
* BV494_18510: ABC transporter permease [K02054]
* BV494_23600: polyamine ABC transporter substrate-binding protein [K02054]
* BV494_23780: spermidine/putrescine ABC transporter permease [K02054]
* BV494_18520: spermidine/putrescine ABC transporter ATP-binding protein [K02052]
* BV494_23625: spermidine/putrescine ABC transporter ATP-binding protein [K02052]
* BV494_23775: polyamine ABC transporter ATP-binding protein [K02052]
* BV494_00215: amino acid ABC transporter [K01999]
* BV494_08460: branched chain amino acid ABC transporter substrate-binding protein [K01999]
* BV494_17995: leucine ABC transporter subunit substrate-binding protein LivK [K01999]
* BV494_00210: branched-chain amino acid ABC transporter permease [K01997]
* BV494_08455: branched-chain amino acid ABC transporter permease LivH [K01997]
* BV494_18000: branched-chain amino acid ABC transporter permease LivH [K01997]
* BV494_00205: branched-chain amino acid ABC transporter permease [K01998]
* BV494_08450: branched-chain amino acid ABC transporter permease [K01998]
* livM (BV494_18005): high-affinity branched-chain amino acid ABC transporter permease LivM [K01998]
* BV494_00200: ABC transporter ATP-binding protein [K01995]
* BV494_08445: ABC transporter ATP-binding protein [K01995]
* livG (BV494_18010): high-affinity branched-chain amino acid ABC transporter ATP-binding protein LivG [K01995]
* BV494_00195: ABC transporter ATP-binding protein [K01996]
* BV494_08440: ABC transporter ATP-binding protein [K01996]
* BV494_22275: acyl-homoserine-lactone synthase [K22956; EC 2.3.1.184]
* BV494_22280: LuxR family transcriptional regulator [K19734]
* rcsA (BV494_04220): helix-turn-helix transcriptional regulator [K07781]
* rcsA (BV494_13820): helix-turn-helix transcriptional regulator [K07781]
* BV494_14100: enoyl-CoA hydratase [K13816]
* BV494_14095: cyclic di-GMP phosphodiesterase [K14051; EC 3.1.4.52]
* BV494_01820: Ig-like domain repeat protein [K20276]
* BV494_04440: long-chain-fatty-acid--CoA ligase [K01897; EC 6.2.1.3]
* BV494_13505: long-chain fatty acid--CoA ligase [K01897; EC 6.2.1.3]
* BV494_15260: transcriptional regulator Crp [K10914]
* BV494_18585: transcriptional regulator Zur [K09823]
* BV494_03825: GTP cyclohydrolase II [K01497; EC 3.5.4.25]
* BV494_11985: riboflavin biosynthesis protein RibD [K11752; EC 3.5.4.26, 1.1.1.193]
* BV494_02270: hypothetical protein [K09936]
* BV494_02275: hypothetical protein [K09936]
* BV494_07640: RND transporter [K18139]
* BV494_20630: transporter [K18139]
* BV494_20885: RND transporter [K18139]
* BV494_20955: RND transporter [K18139]
* BV494_23270: multidrug transporter [K18139]
* BV494_24395: RND transporter [K18139]
* BV494_03640: oligopeptide ABC transporter substrate-binding protein OppA [K15580]
* BV494_05045: oligopeptide ABC transporter substrate-binding protein OppA [K15580]
* BV494_09505: oligopeptide ABC transporter substrate-binding protein OppA [K15580]
* oppB (BV494_03645): oligopeptide transporter permease [K15581]
* BV494_03650: peptide ABC transporter permease [K15582]
* oppD (BV494_03655): ABC transporter ATP-binding protein [K15583]
* BV494_03660: oligopeptide ABC transporter ATP-binding protein OppF [K10823]
* BV494_03475: peptide ABC transporter substrate-binding protein [K02035]
* BV494_05290: ABC transporter substrate-binding protein [K02035]
* BV494_05330: peptide ABC transporter substrate-binding protein [K02035]
* BV494_05365: hypothetical protein [K02035]
* BV494_05690: peptide ABC transporter substrate-binding protein [K02035]
* BV494_06590: peptide ABC transporter [K02035]
* BV494_06840: ABC transporter substrate-binding protein [K02035]
* BV494_06865: ABC transporter substrate-binding protein [K02035]
* BV494_08165: peptide ABC transporter substrate-binding protein [K02035]
* BV494_10050: ABC transporter substrate binding protein [K02035]
* BV494_22685: ABC transporter substrate-binding protein [K02035]
* BV494_23295: ABC transporter substrate-binding protein [K02035]
* BV494_23340: ABC transporter substrate-binding protein [K02035]
* BV494_23650: ABC transporter substrate-binding protein [K02035]
* BV494_03480: peptide ABC transporter permease [K02033]
* BV494_05325: ABC transporter permease [K02033]
* BV494_05685: ABC transporter permease [K02033]
* BV494_06595: ABC transporter permease [K02033]
* BV494_06860: peptide ABC transporter permease [K02033]
* BV494_08170: ABC transporter permease [K02033]
* BV494_10055: peptide ABC transporter permease [K02033]
* BV494_22680: ABC transporter permease [K02033]
* BV494_23300: ABC transporter permease [K02033]
* BV494_23335: ABC transporter permease [K02033]
* BV494_23655: diguanylate cyclase [K02033]
* BV494_03485: D-ala-D-ala transporter subunit [K02034]
* BV494_05285: peptide ABC transporter permease [K02034]
* BV494_05320: ABC transporter permease [K02034]
* BV494_05680: D-ala-D-ala transporter subunit [K02034]
* BV494_06600: peptide ABC transporter permease [K02034]
* BV494_06855: peptide ABC transporter permease [K02034]
* BV494_08175: ABC transporter permease [K02034]
* BV494_10060: ABC transporter permease [K02034]
* BV494_22675: ABC transporter permease [K02034]
* BV494_23330: D-ala-D-ala transporter subunit [K02034]
* BV494_23660: peptide ABC transporter permease [K02034]
* BV494_03490: ABC transporter ATP-binding protein [K02031]
* BV494_03580: glutathione ABC transporter ATP-binding protein GsiA [K02031]
* BV494_05255: ABC transporter ATP-binding protein [K02031]
* BV494_05315: ABC transporter [K02031]
* BV494_05675: peptide ABC transporter ATP-binding protein [K02031]
* BV494_06605: ABC transporter ATP-binding protein [K02031]
* BV494_06850: peptide ABC transporter ATP-binding protein [K02031]
* BV494_08180: ABC transporter [K02031]
* BV494_10065: ABC transporter ATP-binding protein [K02031]
* BV494_22670: ABC transporter [K02031]
* BV494_23280: dipeptide/oligopeptide/nickel ABC transporter ATP-binding protein [K02031]
* BV494_23325: peptide ABC transporter ATP-binding protein [K02031]
* BV494_23665: dipeptide/oligopeptide/nickel ABC transporter ATP-binding protein [K02031]
* BV494_03495: peptide ABC transporter ATP-binding protein [K02032]
* BV494_05670: ABC transporter ATP-binding protein [K02032]
* BV494_06845: peptide ABC transporter ATP-binding protein [K02032]
* BV494_23320: peptide ABC transporter ATP-binding protein [K02032]
* BV494_23670: peptide ABC transporter substrate-binding protein [K02032]
* BV494_16685: membrane protein insertase YidC [K03217]
* BV494_18325: preprotein translocase subunit SecE [K03073]
* BV494_14340: preprotein translocase subunit SecG [K03075]
* BV494_14960: preprotein translocase subunit SecY [K03076]
* BV494_12010: preprotein translocase subunit YajC [K03210]
* BV494_13395: preprotein translocase subunit SecA [K03070; EC 7.4.2.8]
* BV494_17970: signal recognition particle-docking protein FtsY [K03110]
* BV494_17340: protein-export chaperone SecB [K03071]
* BV494_20370: signal recognition particle protein [K03106; EC 3.6.5.4]
* BV494_05405: type 1 secretion target domain-containng protein
